Organism: Salvia bowleyana
Source: MapMan bin assignment (PLAZA 5.0)

Proton-translocating (13):
SalBow4G2768, SalBow6G7172, SalBow1G1999, SalBow6G4175, SalBow1G5380, SalBow5G0660, SalBow1G4378, SalBow6G0702, SalBow6G2118, SalBow1G5328, SalBow6G5705, SalBow7G0004, SalBow5G4686

MapMan bin: Solute transport > primary active transport > P-type ATPase superfamily > P3 family
Identifier: 24.1.2.3
Parent bin: Solute transport > primary active transport > P-type ATPase superfamily
Child terms with annotated genes: Solute transport > primary active transport > P-type ATPase superfamily > P3 family > P3A-type proton-translocating ATPase (AHA) (13)
